MapMan bin: Cellular respiration > glycolysis > cytosolic glycolysis > phosphoglycerate mutase
Species: Helianthus annuus
Database: MapMan bin assignment (PLAZA 5.0)
Identifier: 2.1.1.6
Parent bin: Cellular respiration > glycolysis > cytosolic glycolysis

Genes assigned to this bin (5):
- HanXRQChr14g0446491
- HanXRQChr12g0379791
- HanXRQChr09g0259651
- HanXRQChr14g0446541
- HanXRQChr13g0394831
